Organism: Homo sapiens

Predicted complexes listed under this subunit:
1. CREB3L3, [this subunit] [hu.MAP3]

Subunit: CREB3L4